EMBL GEMs Solirubrobacter soli DSM 22325: genome-scale metabolic model of Solirubrobacter soli DSM 22325
Built automatically with CarveMe from the RefSeq genome (Machado et al. 2018, PMID 30192979).

The model has 1889 reactions, 1268 metabolites and 1117 genes. Metabolites by compartment: cytosol 888, extracellular space 193, periplasm 187.
The model file names no subsystems; reactions are grouped by the subsystem or pathway that their identifiers have in BiGG, VMH, KEGG or MetaCyc, so a group may be only a fragment of its pathway.

Subsystems (reactions, genes):
- Exchange and demand reactions: 193, 0
- Transport, Inner Membrane: 132, 78
- Alternate Carbon Metabolism: 124, 127
- Cofactor and Prosthetic Group Biosynthesis: 123, 123
- Cell Envelope Biosynthesis: 104, 63
- Nucleotide Salvage Pathway: 102, 83
- Glycerophospholipid metabolism: 100, 15
- Transport: 94, 80
- Transport, Outer Membrane Porin: 86, 3
- Membrane Lipid Metabolism: 51, 32
- Transport, extracellular: 45, 23
- Arginine and proline metabolism: 43, 44
- Inorganic Ion Transport and Metabolism: 39, 28
- Reactions with no subsystem: 30, 23
- Oxidative Phosphorylation: 28, 39
- PHAs Metabolism: 24, 3
- Purine and Pyrimidine Biosynthesis: 24, 30
- Glycolysis / Gluconeogenesis: 23, 35
- Tyrosine, Tryptophan, and Phenylalanine Metabolism: 22, 29
- Valine, leucine, and isoleucine metabolism: 21, 26
- Methionine Metabolism: 21, 22
- Murein Recycling: 19, 18
- Aromatic Compounds Degradation, B Ketoadipate pathway: 15, 14
- Amino acids and related molecules: 15, 15
- Histidine metabolism: 15, 19
- Threonine and Lysine Metabolism: 14, 28
- Folate Metabolism: 14, 15
- Pentose phosphate pathway: 14, 15
- Cysteine Metabolism: 13, 24
- Pyruvate metabolism: 12, 21
- Murein Biosynthesis: 12, 7
- Carbohydrates and related molecules: 12, 10
- Transport, Outer Membrane: 10, 2
- Citric Acid Cycle: 10, 11
- Glycine and Serine Metabolism: 10, 22
- Nitrogen metabolism: 8, 8
- Energy Metabolism: 8, 11
- 4 hydroxyphenylacetate catabolism: 7, 9
- Tyrosine metabolism: 7, 7
- Alanine and Aspartate Metabolism: 7, 12
- Fatty Acid Metabolism: 7, 6
- Central Metabolism: 7, 14
- Anaplerotic Reactions: 7, 8
- Aromatic Compound degradation: 6, 5
- Aromatic Compounds Degradation, Toluene Pathway: 6, 4
- Lipids: 6, 3
- Vitamins and Cofactor Biosynthesis: 6, 4
- Lysine metabolism: 6, 7
- Xylan Metabolism: 6, 3
- Glutamate metabolism: 6, 9
- Amino Acid Metabolism: 5, 6
- Methylglyoxal Metabolism: 5, 11
- Starch and sucrose metabolism: 5, 8
- Valine, leucine and isoleucine degradation: 5, 3
- NAD Metabolism: 5, 5
- Butanoate metabolism: 4, 3
- Nucleotide Metabolism: 4, 6
- TCA cycle: 4, 6
- Other Amino Acid Metabolism: 4, 6
- Pyrimidine metabolism: 4, 3
- Fructose and mannose metabolism: 4, 5
- Putative Transporters: 4, 2
- Glyoxylate Metabolism: 4, 6
- Glycine, serine, alanine, and threonine metabolism: 4, 7
- Aromatic Acid Breakdown: 3, 4
- Fatty Acid Degradation: 3, 5
- Propanoate metabolism: 3, 11
- Glycerolipid metabolism: 3, 4
- Sulfur metabolism: 3, 2
- Membrane bioenergetics: 3, 6
- Fatty acid activation: 3, 7
- Phosphate and sulfur: 3, 1
- Galactose metabolism: 3, 2
- Glyoxylate and dicarboxylate metabolism: 3, 7
- Glutathione metabolism: 3, 3
- Glycolysis: 2, 1
- Nucleotides: 2, 3
- 1 2 Propanediol Catabolism: 2, 2
- Redox Metabolism: 2, 4
- Tryptophan metabolism: 2, 6
- Purine metabolism: 2, 2
- Glycine, serine and threonine metabolism: 2, 6
- Alternate Carbon and Nitrogen source, Amines and Polyamines Metabolism: 2, 4
- Secondary transporters: 2, 0
- Folate biosynthesis: 2, 2
- Pyrimidine catabolism: 2, 2
- Riboflavin metabolism: 2, 3
- Respiratory chain: 2, 2
- Photosynthesis: 2, 2
- Glucan Metabolism: 2, 2
- Calvin cycle/Pentose phosphate pathway: 2, 2
- Mannitol Metabolism: 2, 1
- Sugar Metabolism: 2, 2
- Biomass and maintenance functions: 2, 3
- Gluconeogenesis: 2, 1
- Respiration: 2, 2
- Ubiquinone and other terpenoid-quinone biosynthesis: 1, 1
- Benzoate degradation: 1, 2
- Aminosugars metabolism: 1, 1
- Vitamins & Cofactor Biosynthesis: 1, 1
- Pyruvate Met: 1, 1
- Transport of unknown mechanism: 1, 0
- Thiamine metabolism: 1, 0
- Ubiquinone Biosynthesis: 1, 1
- Urea cycle/amino group metabolism: 1, 1
- Other function: 1, 1
- Methanogenesis: 1, 3
- UTP/CTP de novo Synthesis: 1, 1
- Wood Ljungadhl Pathway: 1, 1
- One carbon pool by folate: 1, 2
- Membrane Metabolism: 1, 0
- Terpenoid backbone biosynthesis: 1, 1
- Citrate cycle (TCA cycle): 1, 1
- Laminarine Metabolism: 1, 2
- Polyprenyl Metabolism: 1, 1
- Inositol phosphate metabolism: 1, 3
- Inositol Metabolism: 1, 3
- Nicotinate and nicotinamide metabolism: 1, 1
- Other: 1, 0
- Photorespiration/Glyoxylate Degredation: 1, 2
- CoA Biosynthesis: 1, 1
- Vitamin B6 metabolism: 1, 1
- Pyridoxine Metabolism: 1, 1
- Raffinose Metabolism: 1, 1
- Carbon fixation: 1, 2
- Cofactor Metabolism: 1, 1
- Alanine, aspartate and glutamate metabolism: 1, 1
- Oxidoreduction of electron transfer metabolites: 1, 1
- SUC transport: 1, 0
- Lipopolysaccharide biosynthesis: 1, 1
- Cofactor and Prosthetic Group Metabolism: 1, 4
- ATP-driven transport: 1, 5
- Aminosugar metabolism: 1, 1
- UREA CYCLE: 1, 3
- Nucleotides and nucleic acids: 1, 1

Biomass reaction Biomass reaction: 0.000215957 10-Formyltetrahydrofolate + 0.497466 L-Alanine + 0.000215957 S-Adenosyl-L-methionine + 0.286451 L-Arginine + 0.233442 L-Asparagine + 0.233442 L-Aspartate + 52.4155 ATP + 0.00504062 Calcium + 0.00504062 Chloride + 0.000557809 Coenzyme A + 9.68419e-05 Co2+ + 0.129292 CTP + 0.000686609 Cu2+ + 0.0886878 L-Cysteine + 0.0253397 DATP + 0.0261638 DCTP + 0.0261638 DGTP + 0.0253397 DTTP + 0.000215957 Flavin adenine dinucleotide oxidized + 0.00650293 Fe2+ + 0.00756142 Fe3+ + 0.254849 L-Glutamine + 0.254849 L-Glutamate + 0.59329 Glycine + 0.208303 GTP + 47.0666 H2O + 0.0917461 L-Histidine + 0.281354 L-Isoleucine + 0.189029 Potassium + 0.436303 L-Leucine + 0.332324 L-Lysine + 0.148832 L-Methionine + 0.00840103 Magnesium + 0.000215957 5,10-Methylenetetrahydrofolate + 0.000669178 Mn2+ + 9.68419e-05 Menaquinol 8 + 0.00177318 Nicotinamide adenine dinucleotide + 0.000432883 Nicotinamide adenine dinucleotide phosphate + 0.179414 L-Phenylalanine + 0.214074 L-Proline + 0.000215957 Pyridoxal 5'-phosphate + 0.000215957 Riboflavin + 0.208977 L-Serine + 0.004201 Sulfate + 0.000215957 5,6,7,8-Tetrahydrofolate + 0.000215957 Thiamine diphosphate + 0.245675 L-Threonine + 0.0550478 L-Tryptophan + 0.133541 L-Tyrosine + 0.0968419 Undecaprenyl-diphospho-N-acetylmuramoyl-(N-acetylglucosamine)-L-ala-D-glu-meso-2,6-diaminopimeloyl-D-ala-D-ala + 0.139553 UTP + 0.409798 L-Valine + 0.000330231 Zinc => 52.2462 ADP + 52.2462 H+ + 52.242 Phosphate + 0.749462 Diphosphate